# Chlorocyclohexane and chlorobenzene degradation - Sphingomonas nostoxanthinifaciens
KEGG pathway snos00361
Organism: Sphingomonas nostoxanthinifaciens (Prokaryotes > Bacteria > Alphaproteobacteria > Sphingomonas)
Genes are placed on KEGG's reference pathway by orthology. The organism may not use every step.
Only part of this genome's gene assignments is listed here.
Class: Metabolism > Xenobiotics biodegradation and metabolism

## Reactions
2,5-Dichloro-carboxymethylenebut-2-en-4-olide => 2,5-Dichloro-4-oxohex-2-enedioate. 2,5-Dichloro-carboxymethylenebut-2-en-4-olide + H2O <=> 2,5-Dichloro-4-oxohex-2-enedioate (R06835, EC 3.1.1.45). Catalysed by carboxymethylenebutenolidase: K8P63_12425.
cis-2-Chloro-4-carboxymethylenebut-2-en-1,4-olide => 2-Chloromaleylacetate. cis-2-Chloro-4-carboxymethylenebut-2-en-1,4-olide + H2O <=> 2-Chloromaleylacetate (R05511, EC 3.1.1.45). Catalysed by carboxymethylenebutenolidase: K8P63_12425.
trans-4-Carboxymethylenebut-2-en-4-olide => 2-Maleylacetate. trans-4-Carboxymethylenebut-2-en-4-olide + H2O <=> 2-Maleylacetate (R06838, EC 3.1.1.45). Catalysed by carboxymethylenebutenolidase: K8P63_12425.
cis-4-Carboxymethylenebut-2-en-4-olide => 2-Maleylacetate. cis-4-Carboxymethylenebut-2-en-4-olide + H2O <=> 2-Maleylacetate (R03893, EC 3.1.1.45). Catalysed by carboxymethylenebutenolidase: K8P63_12425.
Protoanemonin => cis-Acetylacrylate. Protoanemonin + H2O <=> cis-Acetylacrylate (R05510, EC 3.1.1.45). Catalysed by carboxymethylenebutenolidase: K8P63_12425.
2,3,5-Trichlorodienelactone => 2,3,5-Trichloromaleylacetate. 2,3,5-Trichlorodienelactone + H2O <=> 2,3,5-Trichloromaleylacetate (R09136, EC 3.1.1.45). Catalysed by carboxymethylenebutenolidase: K8P63_12425.
